glucosinolate biosynthesis from tetrahomomethionine

Organism: Zea mays Ms71
Source: MaizeGDB_E2P2_Ms71 E2P2 pathway table (computationally predicted pathway/genome database)

Reactions in order:
1. L-tetrahomomethionine + 2 dioxygen + 2 reduced [NADPH-hemoprotein reductase] => 3 H2O + CO2 + 2 oxidized [NADPH-hemoprotein reductase] + (E)-7-(methylthio)heptanaldoxime (EC 1.14.14; RXNQT-4311)
   no enzyme is linked to this step in the database
2. (E)-7-(methylthio)heptanaldoxime + dioxygen + a reduced [NADPH-hemoprotein reductase] => 1-aci-nitro-7-(methylsulfanyl)heptane + H2O + an oxidized [NADPH-hemoprotein reductase] (RXN-11417)
   no enzyme is linked to this step in the database
3. 1-aci-nitro-7-(methylsulfanyl)heptane + glutathione => (E)-1-(glutathion-S-yl)-N-hydroxy-ω-(methylsulfanyl)heptan-1-imine + H2O (RXN-11425; spontaneous)
4. (E)-1-(glutathion-S-yl)-N-hydroxy-ω-(methylsulfanyl)heptan-1-imine + H2O => (E)-1-(L-cysteinylglycin-S-yl)-N-hydroxy-ω-(methylsulfanyl)heptan-1-imine + L-glutamate (EC 3.4.19.16; RXN-11433)
   enzyme: glucosinolate gamma-glutamyl hydrolase, encoded by Zm00035ab010370, Zm00035ab054890, Zm00035ab102090, Zm00035ab213360, Zm00035ab224300, Zm00035ab241720
5. (E)-1-(L-cysteinylglycin-S-yl)-N-hydroxy-ω-(methylsulfanyl)heptan-1-imine + H2O => 7-(methylthio)heptyl-thiohydroximate + L-seryl-glycine (EC 4.4.1; RXN-11441)
   no enzyme is linked to this step in the database
6. UDP-α-D-glucose + 7-(methylthio)heptyl-thiohydroximate => H+ + 6-(methylthio)hexyldesulfoglucosinolate + UDP (EC 2.4.1.195; RXNQT-4326)
   no enzyme is linked to this step in the database
7. 6-(methylthio)hexyldesulfoglucosinolate + 3'-phosphoadenylyl-sulfate => adenosine 3',5'-bisphosphate + H+ + 6-(methylthio)hexyl-glucosinolate (EC 2.8.2; RXNQT-4331)
   enzyme: enzyme, encoded by Zm00035ab054590
8. 6-(methylthio)hexyl-glucosinolate + dioxygen + NADPH + H+ => 6-methylsulfinylhexyl-glucosinolate + H2O + NADP+ (EC 1.14.13.237; RXNQT-4336)
   enzyme: aliphatic glucosinolate S-oxygenase, encoded by Zm00035ab000430, Zm00035ab023530, Zm00035ab023890, Zm00035ab309900, Zm00035ab309910

Genes (12): Zm00035ab010370, Zm00035ab054890, Zm00035ab102090, Zm00035ab213360, Zm00035ab224300, Zm00035ab241720, Zm00035ab054590, Zm00035ab000430, Zm00035ab023530, Zm00035ab023890, Zm00035ab309900, Zm00035ab309910

Identifier: PWYQT-4473
Pathway class: Glucosinolate Biosynthesis
Linked pathways: 8-(methylsulfanyl)-2-oxooctanoate -> aliphatic glucosinolate biosynthesis, side chain elongation cycle
Evidence in the reference record: experimental
References: PMID 19483696, 20303821, 18799661

Summary (from the reference record of this pathway):
Glucosinolates are nitrogen and sulfur containing secondary metabolites found mainly in the order Capparales, which includes crop plants such as oilseed rape, and the model plant Arabidopsis of the Brassicaceae family. Glucosinolates play an important role in plant defense. They also give the typical sharp taste and odor to many members of the Brassicaceae family such as mustard. Glucosinolates are derived from amino acids including methionine, phenylalanine and tyrosine, or tryptophan and are grouped into aliphatic, aromatic, and indolic glucosinolates, respectively. Most of our knowledge on glucosinolate metabolism came from studies in Arabidopsis. Arabidopsis accumulates over 30 different glucosinolates, of which the majority are aliphatic glucosinolates derived from chain elongated methionine (range from homomethionine to hexahomomethionine) (compare aliphatic glucosinolate biosynthesis, side chain elongation cycle). The profile of these glucosinolates varies a lot among Arabidopsis ecotypes, a result of allelic variation of the genes involved in glucosinolate biosynthesis. The conversion of aldoxime to thiohydroximate in glucosinolate biosynthesis involves the incorporation of reduced sulfur. Cysteine was previously suggested to be the sulfur-donor. Recent evidence indicates, however, glutathione is more likely to be the sulfur-donating molecule [PMID 19483696].
